EMBL GEMs Thermoanaerobacterium thermosaccharolyticum DSM 571: Pyruvate metabolism
Organism: Thermoanaerobacterium thermosaccharolyticum DSM 571
10 reactions and 6 genes.
The model file names no subsystems; reactions are grouped by the subsystem or pathway that their identifiers have in BiGG, VMH, KEGG or MetaCyc, so a group may be only a fragment of its pathway.

- Acetate + ATP <-> Acetyl phosphate + ADP in the cytosol. Acetate kinase (EC 2.7.2.15), encoded by TTHE_RS07450 [WP_013297978_1].
- Acetyl-CoA + Phosphate <-> Acetyl phosphate + Coenzyme A in the cytosol. Phosphotransacetylase (EC 2.3.1.8), encoded by pta [WP_013297979_1].
- Acetol + H+ + Nicotinamide adenine dinucleotide phosphate - reduced -> (S)-Propane-1,2-diol + Nicotinamide adenine dinucleotide phosphate in the cytosol. Aldose reductase (acetol), no gene assigned.
- L-Lactate <-> D-Lactate in the cytosol. Lactate racemase (EC 5.1.2.1), encoded by larA [WP_013298138_1].
- H+ + Oxaloacetate -> CO2 + Pyruvate in the cytosol. Oxaloacetate decarboxylase (EC 4.1.1.3), encoded by TTHE_RS06710 [WP_013297833_1].
- Acetate + Succinyl-CoA <-> Acetyl-CoA + Succinate in the cytosol. Succinyl-CoA:acetate CoA transferase (EC 2.8.3.18), encoded by TTHE_RS08225 [WP_013298131_1].
- Acetaldehyde + Coenzyme A + Nicotinamide adenine dinucleotide <-> Acetyl-CoA + H+ + Nicotinamide adenine dinucleotide - reduced in the cytosol. Acetaldehyde dehydrogenase (acetylating) (EC 1.2.1.10), encoded by adhE [WP_013299052_1].
- Acetyl-CoA + 2 H+ + 2 Nicotinamide adenine dinucleotide - reduced -> Coenzyme A + Ethanol + 2 Nicotinamide adenine dinucleotide in the cytosol. Acetaldehyde dehydrogenase, encoded by adhE [WP_013299052_1].
- Ethanol + Nicotinamide adenine dinucleotide <-> Acetaldehyde + H+ + Nicotinamide adenine dinucleotide - reduced in the cytosol. Alcohol dehydrogenase (ethanol) (EC 1.1.1.71), encoded by adhE [WP_013299052_1].
- Acetaldehyde + H+ + Nicotinamide adenine dinucleotide - reduced -> Ethanol + Nicotinamide adenine dinucleotide in the cytosol. Alcohol dehydrogenase  reverse rxn  acetaldehyde   ethanol (EC 1.1.1.71), encoded by adhE [WP_013299052_1].

Genes: adhE, TTHE_RS07450, larA, TTHE_RS06710, pta, TTHE_RS08225